A KEGG organism pathway
Organism: Lactobacillus apis (Prokaryotes > Bacteria > Bacilli > Lactobacillus)
Projected from a reference pathway through KEGG orthologs, so not all of it need apply to this organism.
Only part of this genome's gene assignments is listed here.

[Reaction sequence 1 (genes listed for only part of it)]
Step 1: D-Ribulose 5-phosphate + Formaldehyde => D-arabino-Hex-3-ulose 6-phosphate. Reaction R05338.
Step 2: D-arabino-Hex-3-ulose 6-phosphate => D-Fructose 6-phosphate. Reaction R05339.
Step 3: D-Fructose 6-phosphate => D-Fructose 1,6-bisphosphate. ATP + D-Fructose 6-phosphate <=> ADP + D-Fructose 1,6-bisphosphate (R00756, EC 2.7.1.11). Catalysed by 6-phosphofructokinase 1: pfkA (DKL56_03650).
Step 4: D-Fructose 1,6-bisphosphate <=> D-Glyceraldehyde 3-phosphate. D-Fructose 1,6-bisphosphate <=> Glycerone phosphate + D-Glyceraldehyde 3-phosphate (R01068, EC 4.1.2.13). Catalysed by fructose-bisphosphate aldolase, class II: fba (DKL56_05295).

[Further reactions]
- Hydroxypyruvate => D-Glycerate. D-Glycerate + NAD+ <=> Hydroxypyruvate + NADH + H+ (R01388, EC 1.1.1.29). Catalysed by glycerate dehydrogenase: DKL56_01330.
- 2-Phospho-D-glycerate <=> Phosphoenolpyruvate. 2-Phospho-D-glycerate <=> Phosphoenolpyruvate + H2O (R00658, EC 4.2.1.11). Catalysed by enolase 1/2/3: DKL56_04410.
- Acetate <=> Acetyl phosphate. ATP + Acetate <=> ADP + Acetyl phosphate (R00315, EC 2.7.2.1). Catalysed by acetate kinase: DKL56_02970.
- Acetyl phosphate <=> Acetyl-CoA. Acetyl-CoA + Orthophosphate <=> CoA + Acetyl phosphate (R00230, EC 2.3.1.8). Catalysed by phosphate acetyltransferase: pta (DKL56_02805).
- 2-Phospho-D-glycerate <=> 3-Phospho-D-glycerate (R01518, EC 5.4.2.11). Catalysed by 2,3-bisphosphoglycerate-dependent phosphoglycerate mutase: DKL56_05760, DKL56_07045.

This pathway is Methane metabolism - Lactobacillus apis.
KEGG pathway lapi00680
Class: Metabolism > Energy metabolism
